MapMan bin: Protein modification > phosphorylation > TKL protein kinase superfamily > protein kinase (C-Lectin)
Species: Avicennia marina
Database: MapMan bin assignment (PLAZA 5.0)
Identifier: 18.4.1.27
Parent bin: Protein modification > phosphorylation > TKL protein kinase superfamily

Genes assigned to this bin (1):
- MSTRG.6630
